# Terpenoid backbone biosynthesis - Devosia algicola
KEGG pathway dag00900
Organism: Devosia algicola (Prokaryotes > Bacteria > Alphaproteobacteria > Devosia)
The steps and any description are KEGG's general ones. This genome's genes are matched to them by orthology.
Class: Metabolism > Metabolism of terpenoids and polyketides

## C10-C20 isoprenoid biosynthesis, bacteria (module M00364, partly present)
(1) Dimethylallyl diphosphate + Isopentenyl diphosphate => Geranyl diphosphate. Dimethylallyl diphosphate + Isopentenyl diphosphate <=> Diphosphate + Geranyl diphosphate (R01658, EC 2.5.1.1). Catalysed by farnesyl diphosphate synthase: PSQ19_11725.
(2) Geranyl diphosphate + Isopentenyl diphosphate => trans,trans-Farnesyl diphosphate. Geranyl diphosphate + Isopentenyl diphosphate <=> Diphosphate + trans,trans-Farnesyl diphosphate (R02003, EC 2.5.1.10). Catalysed by farnesyl diphosphate synthase: PSQ19_11725.
(3) trans,trans-Farnesyl diphosphate + Isopentenyl diphosphate => Geranylgeranyl diphosphate. Reaction R02061. No gene is listed for this step.

## Further reactions
- Acetyl-CoA <=> Acetoacetyl-CoA. 2 Acetyl-CoA <=> CoA + Acetoacetyl-CoA (R00238, EC 2.3.1.9). Catalysed by acetyl-CoA C-acetyltransferase: PSQ19_01275, PSQ19_10030, PSQ19_16125.
- 4-(Cytidine 5'-diphospho)-2-C-methyl-D-erythritol => 2-Phospho-4-(cytidine 5'-diphospho)-2-C-methyl-D-erythritol. 4-(Cytidine 5'-diphospho)-2-C-methyl-D-erythritol + ATP <=> 2-Phospho-4-(cytidine 5'-diphospho)-2-C-methyl-D-erythritol + ADP (R05634, EC 2.7.1.148). Catalysed by 4-diphosphocytidyl-2-C-methyl-D-erythritol kinase: PSQ19_18515.
- 1-Hydroxy-2-methyl-2-butenyl 4-diphosphate => Isopentenyl diphosphate. 1-Hydroxy-2-methyl-2-butenyl 4-diphosphate + 2 Reduced ferredoxin + 2 H+ <=> Isopentenyl diphosphate + 2 Oxidized ferredoxin + H2O (R05884, EC 1.17.7.4). Catalysed by 4-hydroxy-3-methylbut-2-en-1-yl diphosphate reductase: ispH (PSQ19_08575).
- 1-Hydroxy-2-methyl-2-butenyl 4-diphosphate => Dimethylallyl diphosphate. Dimethylallyl diphosphate + 2 Oxidized ferredoxin + H2O <=> 1-Hydroxy-2-methyl-2-butenyl 4-diphosphate + 2 Reduced ferredoxin + 2 H+ (R08210, EC 1.17.7.4). Catalysed by 4-hydroxy-3-methylbut-2-en-1-yl diphosphate reductase: ispH.
- trans,trans-Farnesyl diphosphate => di-trans,poly-cis-Undecaprenyl diphosphate. trans,trans-Farnesyl diphosphate + 8 Isopentenyl diphosphate <=> di-trans,poly-cis-Undecaprenyl diphosphate + 8 Diphosphate (R06447, EC 2.5.1.31). Catalysed by undecaprenyl diphosphate synthase: PSQ19_03325.
